# Amino acid metabolism > biosynthesis > serine family > cysteine

Organism: Trochodendron aralioides
Source: MapMan bin assignment (PLAZA 5.0)

Amino acid metabolism > biosynthesis > serine family > cysteine > serine O-acetyltransferase (SAT) (5):
- TAR383G0004
- TAR625G0710
- TAR626G1619
- TAR629G0660
- TAR629G3524

Amino acid metabolism > biosynthesis > serine family > cysteine > O-acetylserine sulfydrylase (OASS) (3):
- TAR633G2739
- TAR633G2307
- TAR365G0342

Identifier: 4.1.4.2
Parent bin: Amino acid metabolism > biosynthesis > serine family
Child terms with annotated genes: Amino acid metabolism > biosynthesis > serine family > cysteine > serine O-acetyltransferase (SAT) (5); Amino acid metabolism > biosynthesis > serine family > cysteine > O-acetylserine sulfydrylase (OASS) (3)
